UDP-alpha-D-glucuronate biosynthesis in Thermodesulfobacterium geofontis OPF15

Class: Nucleotide-sugar biosynthesis. Proteins placed by automatic annotation (unreviewed entries).

Sub-pathway: UDP-alpha-D-glucuronate from UDP-alpha-D-glucose
Step 1 of 1: UDP-glucose 6-dehydrogenase (EC 1.1.1.22). Genes: TOPB45_1499 (F8C3F0)
  UDP-alpha-D-glucose + 2 NAD(+) + H2O = UDP-alpha-D-glucuronate + 2 NADH + 3 H(+) [RHEA:23596]
